Aqcoe3G378000 targets
Aquilegia coerulea, PlantRegMap

Method: promoter scan with the factor's binding motif, no further support

Genes with the motif in their promoter (886):
Aqcoe0086s0002, Aqcoe0088s0002, Aqcoe0157s0002, Aqcoe0300s0003, Aqcoe1G000300, Aqcoe1G002700, Aqcoe1G002800, Aqcoe1G004700, Aqcoe1G005500, Aqcoe1G005600, Aqcoe1G009200, Aqcoe1G012800, Aqcoe1G014300, Aqcoe1G015100, Aqcoe1G016200, Aqcoe1G021700, Aqcoe1G026300, Aqcoe1G039900, Aqcoe1G040900, Aqcoe1G041000, Aqcoe1G048900, Aqcoe1G062600, Aqcoe1G063700, Aqcoe1G063900, Aqcoe1G069100,
Aqcoe1G070200, Aqcoe1G070600, Aqcoe1G073100, Aqcoe1G073900, Aqcoe1G076400, Aqcoe1G078000, Aqcoe1G079200, Aqcoe1G079700, Aqcoe1G084300, Aqcoe1G084900, Aqcoe1G085000, Aqcoe1G085800, Aqcoe1G087400, Aqcoe1G088300, Aqcoe1G089800, Aqcoe1G095000, Aqcoe1G100500, Aqcoe1G117800, Aqcoe1G118100, Aqcoe1G122800, Aqcoe1G123100, Aqcoe1G126400, Aqcoe1G137000, Aqcoe1G143000, Aqcoe1G144600,
Aqcoe1G144800, Aqcoe1G145700, Aqcoe1G149300, Aqcoe1G151300, Aqcoe1G154900, Aqcoe1G157400, Aqcoe1G157700, Aqcoe1G157800, Aqcoe1G161800, Aqcoe1G162000, Aqcoe1G167700, Aqcoe1G169200, Aqcoe1G170900, Aqcoe1G174600, Aqcoe1G176500, Aqcoe1G176900, Aqcoe1G179000, Aqcoe1G183000, Aqcoe1G184600, Aqcoe1G185300, Aqcoe1G192500, Aqcoe1G192600, Aqcoe1G197400, Aqcoe1G197500, Aqcoe1G200900,
Aqcoe1G202200, Aqcoe1G206000, Aqcoe1G207200, Aqcoe1G215400, Aqcoe1G215900, Aqcoe1G217000, Aqcoe1G221100, Aqcoe1G221300, Aqcoe1G223300, Aqcoe1G224000, Aqcoe1G226800, Aqcoe1G227400, Aqcoe1G230100, Aqcoe1G234700, Aqcoe1G236200, Aqcoe1G239800, Aqcoe1G241600, Aqcoe1G242100, Aqcoe1G242800, Aqcoe1G246000, Aqcoe1G246900, Aqcoe1G254800, Aqcoe1G257000, Aqcoe1G258000, Aqcoe1G264900,
Aqcoe1G267900, Aqcoe1G270700, Aqcoe1G271100, Aqcoe1G280900, Aqcoe1G283100, Aqcoe1G283300, Aqcoe1G284300, Aqcoe1G284500, Aqcoe1G286400, Aqcoe1G301100, Aqcoe1G318200, Aqcoe1G320000, Aqcoe1G326200, Aqcoe1G326700, Aqcoe1G327800, Aqcoe1G329100, Aqcoe1G334200, Aqcoe1G338000, Aqcoe1G343800, Aqcoe1G344000, Aqcoe1G345200, Aqcoe1G348700, Aqcoe1G350500, Aqcoe1G357100, Aqcoe1G360000,
Aqcoe1G360700, Aqcoe1G360800, Aqcoe1G364900, Aqcoe1G368200, Aqcoe1G370000, Aqcoe1G373300, Aqcoe1G374100, Aqcoe1G374700, Aqcoe1G379900, Aqcoe1G387100, Aqcoe1G387800, Aqcoe1G389700, Aqcoe1G391300, Aqcoe1G392900, Aqcoe1G404400, Aqcoe1G415000, Aqcoe1G415400, Aqcoe1G417600, Aqcoe1G419100, Aqcoe1G419200, Aqcoe1G419500, Aqcoe1G424000, Aqcoe1G424200, Aqcoe1G429300, Aqcoe1G430300,
Aqcoe1G432900, Aqcoe1G434200, Aqcoe1G434400, Aqcoe1G450700, Aqcoe1G454100, Aqcoe1G465300, Aqcoe1G466500, Aqcoe1G467100, Aqcoe1G468200, Aqcoe1G471200, Aqcoe1G471900, Aqcoe1G472800, Aqcoe1G474300, Aqcoe1G475500, Aqcoe1G477000, Aqcoe1G477800, Aqcoe1G477900, Aqcoe1G496200, Aqcoe2G001800, Aqcoe2G002200, Aqcoe2G009500, Aqcoe2G010000, Aqcoe2G011200, Aqcoe2G012300, Aqcoe2G013600,
Aqcoe2G013700, Aqcoe2G017300, Aqcoe2G019500, Aqcoe2G023000, Aqcoe2G030700, Aqcoe2G031400, Aqcoe2G033500, Aqcoe2G038900, Aqcoe2G039700, Aqcoe2G041800, Aqcoe2G042700, Aqcoe2G044200, Aqcoe2G046400, Aqcoe2G047100, Aqcoe2G049900, Aqcoe2G050000, Aqcoe2G053700, Aqcoe2G054100, Aqcoe2G054400, Aqcoe2G067200, Aqcoe2G067300, Aqcoe2G076600, Aqcoe2G080500, Aqcoe2G081600, Aqcoe2G085000,
Aqcoe2G085700, Aqcoe2G088000, Aqcoe2G097300, Aqcoe2G099800, Aqcoe2G110900, Aqcoe2G112400, Aqcoe2G113800, Aqcoe2G113900, Aqcoe2G117200, Aqcoe2G121600, Aqcoe2G124500, Aqcoe2G124600, Aqcoe2G126200, Aqcoe2G126300, Aqcoe2G128700, Aqcoe2G130400, Aqcoe2G132000, Aqcoe2G138000, Aqcoe2G139100, Aqcoe2G139600, Aqcoe2G143400, Aqcoe2G156200, Aqcoe2G156300, Aqcoe2G165300, Aqcoe2G168200,
Aqcoe2G169100, Aqcoe2G172500, Aqcoe2G173200, Aqcoe2G174900, Aqcoe2G176200, Aqcoe2G178600, Aqcoe2G185100, Aqcoe2G189900, Aqcoe2G203500, Aqcoe2G206500, Aqcoe2G227400, Aqcoe2G229800, Aqcoe2G229900, Aqcoe2G236600, Aqcoe2G240000, Aqcoe2G240700, Aqcoe2G247000, Aqcoe2G253200, Aqcoe2G254800, Aqcoe2G260600, Aqcoe2G264700, Aqcoe2G265700, Aqcoe2G271600, Aqcoe2G277400, Aqcoe2G281800,
Aqcoe2G286300, Aqcoe2G299600, Aqcoe2G300600, Aqcoe2G304900, Aqcoe2G306900, Aqcoe2G308100, Aqcoe2G319500, Aqcoe2G321700, Aqcoe2G327200, Aqcoe2G327300, Aqcoe2G327900, Aqcoe2G335200, Aqcoe2G337700, Aqcoe2G338200, Aqcoe2G347700, Aqcoe2G349700, Aqcoe2G352700, Aqcoe2G356800, Aqcoe2G363500, Aqcoe2G368800, Aqcoe2G370600, Aqcoe2G376000, Aqcoe2G379900, Aqcoe2G381600, Aqcoe2G386100,
Aqcoe2G394600, Aqcoe2G401800, Aqcoe2G402700, Aqcoe2G403700, Aqcoe2G419400, Aqcoe2G427100, Aqcoe2G431100, Aqcoe2G431500, Aqcoe2G432100, Aqcoe2G432700, Aqcoe2G438000, Aqcoe3G002200, Aqcoe3G005700, Aqcoe3G012800, Aqcoe3G012900, Aqcoe3G014800, Aqcoe3G017500, Aqcoe3G019400, Aqcoe3G019500, Aqcoe3G020300, Aqcoe3G023000, Aqcoe3G023800, Aqcoe3G026800, Aqcoe3G028400, Aqcoe3G032600,
Aqcoe3G034300, Aqcoe3G034700, Aqcoe3G039700, Aqcoe3G043400, Aqcoe3G052100, Aqcoe3G060100, Aqcoe3G063600, Aqcoe3G063700, Aqcoe3G070000, Aqcoe3G076300, Aqcoe3G078000, Aqcoe3G078900, Aqcoe3G084000, Aqcoe3G085700, Aqcoe3G086600, Aqcoe3G094800, Aqcoe3G094900, Aqcoe3G095700, Aqcoe3G095800, Aqcoe3G102100, Aqcoe3G102500, Aqcoe3G102600, Aqcoe3G105800, Aqcoe3G106800, Aqcoe3G110100,
Aqcoe3G111500, Aqcoe3G116900, Aqcoe3G117200, Aqcoe3G122400, Aqcoe3G125000, Aqcoe3G125300, Aqcoe3G129000, Aqcoe3G129600, Aqcoe3G138000, Aqcoe3G141600, Aqcoe3G149300, Aqcoe3G159000, Aqcoe3G159700, Aqcoe3G164100, Aqcoe3G171300, Aqcoe3G172700, Aqcoe3G173600, Aqcoe3G183600, Aqcoe3G192600, Aqcoe3G193000, Aqcoe3G200600, Aqcoe3G204100, Aqcoe3G205900, Aqcoe3G206000, Aqcoe3G206500,
Aqcoe3G208600, Aqcoe3G211200, Aqcoe3G212900, Aqcoe3G214600, Aqcoe3G220100, Aqcoe3G229600, Aqcoe3G233800, Aqcoe3G239300, Aqcoe3G240100, Aqcoe3G242400, Aqcoe3G244300, Aqcoe3G250000, Aqcoe3G253900, Aqcoe3G256100, Aqcoe3G257000, Aqcoe3G258900, Aqcoe3G262100, Aqcoe3G263100, Aqcoe3G263200, Aqcoe3G269000, Aqcoe3G272200, Aqcoe3G274000, Aqcoe3G280300, Aqcoe3G281100, Aqcoe3G289300,
Aqcoe3G297600, Aqcoe3G301300, Aqcoe3G305500, Aqcoe3G305900, Aqcoe3G308100, Aqcoe3G308300, Aqcoe3G317200, Aqcoe3G318400, Aqcoe3G323800, Aqcoe3G325700, Aqcoe3G335000, Aqcoe3G338900, Aqcoe3G342600, Aqcoe3G344200, Aqcoe3G346100, Aqcoe3G346600, Aqcoe3G347200, Aqcoe3G355200, Aqcoe3G360200, Aqcoe3G363500, Aqcoe3G365400, Aqcoe3G368100, Aqcoe3G371900, Aqcoe3G373700, Aqcoe3G376900,
Aqcoe3G377400, Aqcoe3G377700, Aqcoe3G378800, Aqcoe3G381100, Aqcoe3G384400, Aqcoe3G389500, Aqcoe3G390200, Aqcoe3G390400, Aqcoe3G392400, Aqcoe3G393600, Aqcoe3G396500, Aqcoe3G402400, Aqcoe3G403700, Aqcoe3G408300, Aqcoe3G408800, Aqcoe3G412000, Aqcoe3G412100, Aqcoe3G414000, Aqcoe3G414600, Aqcoe3G416100, Aqcoe3G419200, Aqcoe3G423300, Aqcoe3G427900, Aqcoe3G429300, Aqcoe3G429500,
Aqcoe3G439100, Aqcoe3G442100, Aqcoe3G443200, Aqcoe4G003300, Aqcoe4G009100, Aqcoe4G010600, Aqcoe4G016900, Aqcoe4G018600, Aqcoe4G020400, Aqcoe4G025300, Aqcoe4G029100, Aqcoe4G029400, Aqcoe4G039600, Aqcoe4G039700, Aqcoe4G046700, Aqcoe4G049100, Aqcoe4G050000, Aqcoe4G050700, Aqcoe4G051900, Aqcoe4G056900, Aqcoe4G062300, Aqcoe4G067400, Aqcoe4G068100, Aqcoe4G068800, Aqcoe4G076300,
Aqcoe4G082000, Aqcoe4G082900, Aqcoe4G083500, Aqcoe4G085500, Aqcoe4G086900, Aqcoe4G104200, Aqcoe4G105300, Aqcoe4G106800, Aqcoe4G110200, Aqcoe4G112700, Aqcoe4G114500, Aqcoe4G115300, Aqcoe4G116600, Aqcoe4G119400, Aqcoe4G130600, Aqcoe4G139400, Aqcoe4G151100, Aqcoe4G156700, Aqcoe4G160700, Aqcoe4G163200, Aqcoe4G170000, Aqcoe4G175000, Aqcoe4G175200, Aqcoe4G175900, Aqcoe4G176000,
Aqcoe4G185000, Aqcoe4G188800, Aqcoe4G190200, Aqcoe4G198800, Aqcoe4G200700, Aqcoe4G202300, Aqcoe4G205600, Aqcoe4G209000, Aqcoe4G209700, Aqcoe4G215300, Aqcoe4G215400, Aqcoe4G218700, Aqcoe4G220200, Aqcoe4G224600, Aqcoe4G225900, Aqcoe4G229200, Aqcoe4G233800, Aqcoe4G240000, Aqcoe4G241800, Aqcoe4G247300, Aqcoe4G248500, Aqcoe4G255000, Aqcoe4G260800, Aqcoe4G262500, Aqcoe4G262900,
Aqcoe4G265700, Aqcoe4G272200, Aqcoe4G277300, Aqcoe4G278400, Aqcoe4G282500, Aqcoe4G283100, Aqcoe4G283200, Aqcoe4G284600, Aqcoe4G286200, Aqcoe4G288700, Aqcoe4G290100, Aqcoe4G296400, Aqcoe4G296700, Aqcoe4G296800, Aqcoe4G304000, Aqcoe4G309600, Aqcoe4G310900, Aqcoe4G314600, Aqcoe5G001900, Aqcoe5G002500, Aqcoe5G003700, Aqcoe5G004800, Aqcoe5G006800, Aqcoe5G011800, Aqcoe5G015000,
Aqcoe5G015500, Aqcoe5G020000, Aqcoe5G023300, Aqcoe5G027000, Aqcoe5G028700, Aqcoe5G028900, Aqcoe5G029700, Aqcoe5G031700, Aqcoe5G039100, Aqcoe5G043300, Aqcoe5G050400, Aqcoe5G050600, Aqcoe5G050700, Aqcoe5G056900, Aqcoe5G061500, Aqcoe5G066500, Aqcoe5G070000, Aqcoe5G075300, Aqcoe5G077100, Aqcoe5G080700, Aqcoe5G081200, Aqcoe5G083800, Aqcoe5G085300, Aqcoe5G091100, Aqcoe5G100600,
Aqcoe5G103400, Aqcoe5G105100, Aqcoe5G105200, Aqcoe5G117500, Aqcoe5G119700, Aqcoe5G121000, Aqcoe5G126300, Aqcoe5G127900, Aqcoe5G146000, Aqcoe5G158000, Aqcoe5G158700, Aqcoe5G159200, Aqcoe5G160100, Aqcoe5G160400, Aqcoe5G160500, Aqcoe5G161800, Aqcoe5G169200, Aqcoe5G169900, Aqcoe5G171500, Aqcoe5G177500, Aqcoe5G180900, Aqcoe5G188800, Aqcoe5G189600, Aqcoe5G204300, Aqcoe5G213500,
Aqcoe5G214600, Aqcoe5G216300, Aqcoe5G223600, Aqcoe5G224400, Aqcoe5G225000, Aqcoe5G226400, Aqcoe5G228100, Aqcoe5G233400, Aqcoe5G239900, Aqcoe5G245200, Aqcoe5G247400, Aqcoe5G250300, Aqcoe5G255500, Aqcoe5G263000, Aqcoe5G265400, Aqcoe5G266300, Aqcoe5G267400, Aqcoe5G273900, Aqcoe5G275400, Aqcoe5G282100, Aqcoe5G285700, Aqcoe5G289600, Aqcoe5G293900, Aqcoe5G295300, Aqcoe5G302000,
Aqcoe5G302100, Aqcoe5G304500, Aqcoe5G305100, Aqcoe5G308700, Aqcoe5G308900, Aqcoe5G309000, Aqcoe5G309200, Aqcoe5G310500, Aqcoe5G316700, Aqcoe5G321400, Aqcoe5G327300, Aqcoe5G327600, Aqcoe5G329900, Aqcoe5G336400, Aqcoe5G343000, Aqcoe5G344200, Aqcoe5G347900, Aqcoe5G348100, Aqcoe5G348400, Aqcoe5G359300, Aqcoe5G368000, Aqcoe5G368300, Aqcoe5G369300, Aqcoe5G373800, Aqcoe5G376000,
Aqcoe5G377500, Aqcoe5G387700, Aqcoe5G391600, Aqcoe5G394000, Aqcoe5G395900, Aqcoe5G397200, Aqcoe5G400500, Aqcoe5G400900, Aqcoe5G402300, Aqcoe5G403400, Aqcoe5G413400, Aqcoe5G413700, Aqcoe5G415400, Aqcoe5G417500, Aqcoe5G417900, Aqcoe5G420600, Aqcoe5G426500, Aqcoe5G426800, Aqcoe5G429600, Aqcoe5G430900, Aqcoe5G432300, Aqcoe5G435100, Aqcoe5G440400, Aqcoe5G443300, Aqcoe5G447600,
Aqcoe5G452800, Aqcoe5G454000, Aqcoe5G468900, Aqcoe5G473700, Aqcoe6G000400, Aqcoe6G000500, Aqcoe6G000700, Aqcoe6G014700, Aqcoe6G022800, Aqcoe6G034700, Aqcoe6G042700, Aqcoe6G042800, Aqcoe6G048200, Aqcoe6G051600, Aqcoe6G053900, Aqcoe6G056000, Aqcoe6G056100, Aqcoe6G056500, Aqcoe6G057800, Aqcoe6G064200, Aqcoe6G065300, Aqcoe6G069100, Aqcoe6G072100, Aqcoe6G072300, Aqcoe6G079300,
Aqcoe6G079900, Aqcoe6G080700, Aqcoe6G084600, Aqcoe6G087500, Aqcoe6G089100, Aqcoe6G089200, Aqcoe6G090900, Aqcoe6G093700, Aqcoe6G094400, Aqcoe6G095300, Aqcoe6G095800, Aqcoe6G098800, Aqcoe6G100400, Aqcoe6G103800, Aqcoe6G109200, Aqcoe6G111000, Aqcoe6G115000, Aqcoe6G117400, Aqcoe6G117700, Aqcoe6G119100, Aqcoe6G122400, Aqcoe6G127700, Aqcoe6G131900, Aqcoe6G134600, Aqcoe6G136000,
Aqcoe6G142000, Aqcoe6G152300, Aqcoe6G153000, Aqcoe6G154500, Aqcoe6G155100, Aqcoe6G155200, Aqcoe6G157400, Aqcoe6G157900, Aqcoe6G158900, Aqcoe6G160100, Aqcoe6G164400, Aqcoe6G170400, Aqcoe6G172300, Aqcoe6G173600, Aqcoe6G173700, Aqcoe6G175600, Aqcoe6G175700, Aqcoe6G176200, Aqcoe6G190200, Aqcoe6G191200, Aqcoe6G191900, Aqcoe6G201100, Aqcoe6G202300, Aqcoe6G203300, Aqcoe6G203500,
Aqcoe6G203600, Aqcoe6G207700, Aqcoe6G213900, Aqcoe6G215000, Aqcoe6G215300, Aqcoe6G224000, Aqcoe6G233100, Aqcoe6G233400, Aqcoe6G235900, Aqcoe6G236100, Aqcoe6G242400, Aqcoe6G243100, Aqcoe6G244400, Aqcoe6G245100, Aqcoe6G247400, Aqcoe6G272000, Aqcoe6G278700, Aqcoe6G279200, Aqcoe6G289300, Aqcoe6G290200, Aqcoe6G292100, Aqcoe6G293200, Aqcoe6G297500, Aqcoe6G300000, Aqcoe6G302600,
Aqcoe6G312700, Aqcoe6G314000, Aqcoe6G321100, Aqcoe6G322100, Aqcoe6G324600, Aqcoe7G003100, Aqcoe7G003900, Aqcoe7G009500, Aqcoe7G012900, Aqcoe7G013000, Aqcoe7G017000, Aqcoe7G017200, Aqcoe7G017300, Aqcoe7G019800, Aqcoe7G020900, Aqcoe7G021000, Aqcoe7G021300, Aqcoe7G026000, Aqcoe7G027300, Aqcoe7G032100, Aqcoe7G034100, Aqcoe7G035400, Aqcoe7G038400, Aqcoe7G038500, Aqcoe7G058900,
Aqcoe7G066300, Aqcoe7G069300, Aqcoe7G078100, Aqcoe7G081700, Aqcoe7G082100, Aqcoe7G083300, Aqcoe7G097100, Aqcoe7G097200, Aqcoe7G100100, Aqcoe7G104800, Aqcoe7G108700, Aqcoe7G111100, Aqcoe7G111300, Aqcoe7G112800, Aqcoe7G112900, Aqcoe7G116700, Aqcoe7G121300, Aqcoe7G123600, Aqcoe7G125700, Aqcoe7G127100, Aqcoe7G143000, Aqcoe7G143100, Aqcoe7G144600, Aqcoe7G150400, Aqcoe7G152300,
Aqcoe7G160100, Aqcoe7G164600, Aqcoe7G166200, Aqcoe7G172700, Aqcoe7G174200, Aqcoe7G178600, Aqcoe7G180400, Aqcoe7G184100, Aqcoe7G185100, Aqcoe7G190900, Aqcoe7G192800, Aqcoe7G193800, Aqcoe7G197700, Aqcoe7G199700, Aqcoe7G204600, Aqcoe7G211100, Aqcoe7G211700, Aqcoe7G214900, Aqcoe7G221300, Aqcoe7G222100, Aqcoe7G228200, Aqcoe7G232200, Aqcoe7G236400, Aqcoe7G239100, Aqcoe7G240600,
Aqcoe7G245600, Aqcoe7G252000, Aqcoe7G253100, Aqcoe7G254400, Aqcoe7G255200, Aqcoe7G261500, Aqcoe7G263600, Aqcoe7G266900, Aqcoe7G269800, Aqcoe7G270000, Aqcoe7G275600, Aqcoe7G278000, Aqcoe7G279700, Aqcoe7G288100, Aqcoe7G297200, Aqcoe7G297400, Aqcoe7G299000, Aqcoe7G303000, Aqcoe7G309000, Aqcoe7G313000, Aqcoe7G315000, Aqcoe7G319200, Aqcoe7G329600, Aqcoe7G331100, Aqcoe7G334400,
Aqcoe7G338000, Aqcoe7G339100, Aqcoe7G350000, Aqcoe7G350100, Aqcoe7G353100, Aqcoe7G354800, Aqcoe7G355100, Aqcoe7G356900, Aqcoe7G359100, Aqcoe7G359300, Aqcoe7G359400, Aqcoe7G360400, Aqcoe7G363500, Aqcoe7G368300, Aqcoe7G369900, Aqcoe7G370100, Aqcoe7G375600, Aqcoe7G375800, Aqcoe7G376700, Aqcoe7G377200, Aqcoe7G379600, Aqcoe7G385100, Aqcoe7G387300, Aqcoe7G387400, Aqcoe7G400900,
Aqcoe7G402700, Aqcoe7G406800, Aqcoe7G411400, Aqcoe7G414500, Aqcoe7G415300, Aqcoe7G429200, Aqcoe7G429900, Aqcoe7G433000, Aqcoe7G435000, Aqcoe7G435100, Aqcoe7G443200
